One subsystem of EMBL GEMs Traorella massiliensis Marseille P3110, a genome-scale metabolic model of Traorella massiliensis Marseille P3110: 8 reactions and 7 genes.
The model file names no subsystems; reactions are grouped by the subsystem or pathway that their identifiers have in BiGG, VMH, KEGG or MetaCyc, so a group may be only a fragment of its pathway.

1. Formimidoyltransferase cyclodeaminase reversible, EC 4.3.1.4
   2 H+ + 5forthf c → 5,10-Methenyltetrahydrofolate + Ammonium  (cytosol)

2. Methenyltetrahydrofolate cyclohydrolase, EC 3.5.4.9
   H2O + 5,10-Methenyltetrahydrofolate ⇌ 10-Formyltetrahydrofolate + H+  (cytosol)
   Genes: WP_071440963.1 or WP_071442044.1 or WP_083383141.1

3. Methylenetetrahydrofolate dehydrogenase (NADP), EC 1.5.1.5
   5,10-Methylenetetrahydrofolate + NADP+ ⇌ 5,10-Methenyltetrahydrofolate + NADPH  (cytosol)
   Genes: WP_083383141.1

4. Glycolaldehyde dehydrogenase, EC 1.2.1.21
   Glycolaldehyde + H2O + NAD+ → Glycolate + 2 H+ + NADH  (cytosol)
   Genes: WP_071441890.1

5. Formimidoyltransferase cyclodeaminase, EC 4.3.1.4
   L-Glutamate + 5forthf c ⇌ H+ + 5,6,7,8-Tetrahydrofolate + N-Formimidoyl-L-glutamate  (cytosol)
   Genes: WP_071442867.1

6. Formate-tetrahydrofolate ligase, EC 6.3.4.3
   ATP + Formate + 5,6,7,8-Tetrahydrofolate → 10-Formyltetrahydrofolate + ADP + Phosphate  (cytosol)
   Genes: WP_071440963.1 or WP_083383141.1

7. Dihydrofolate reductase
   7,8-Dihydrofolate + NADP+ ⇌ NADPH + Folate  (cytosol)
   Genes: WP_002322211.1

8. Folate reductase, EC 1.5.1.3
   NADPH + Folate → 7,8-Dihydrofolate + NADP+  (cytosol)
   Genes: WP_002322211.1 or WP_083383277.1

Subsystem: Folate Metabolism